Organism: Cardamine hirsuta
Source: MapMan bin assignment (PLAZA 5.0)

Genes assigned to this bin (1):
- CARHR277870

MapMan bin: Cell cycle organisation > DNA replication > elongation > DNA polymerase delta complex > component POLD1
Identifier: 13.2.3.2.1
Parent bin: Cell cycle organisation > DNA replication > elongation > DNA polymerase delta complex
